Organism: Capsella rubella

Inferred computationally, by protein orthology, from the curated rice pathway; names of forms and residue numbers follow that pathway's proteins.

Steps (the source gives no order):

Step 1: Binding of IPA1 and TBA1
Reaction: Homologues of IPA1 (SPL14) → TB1:IPA1 (SPL14)
Takes place in: nucleoplasm
Where:
  Homologues of IPA1 (SPL14) = any of Carubv10020369m, Carubv10017540m, Carubv10023859m, Carubv10023478m
  TB1:IPA1 (SPL14) = complex of Homologues of IPA1 (SPL14)

Step 2: Binding of SUB1C and SAB22
Reaction: Homologues of SUB1C + Homologues of SAB22 → SUB1C:SAB22
Takes place in: nucleoplasm
Where:
  Homologues of SUB1C = any of Carubv10011715m, Carubv10018162m, Carubv10022408m, Carubv10010891m, Carubv10012215m, Carubv10005767m, Carubv10027999m, Carubv10024198m, Carubv10022349m, Carubv10011955m
  Homologues of SAB22 = any of Carubv10009153m, Carubv10009151m, Carubv10016104m
  SUB1C:SAB22 = complex of Homologues of SUB1C, Homologues of SAB22

Genes (17): Carubv10005767m, Carubv10009151m, Carubv10009153m, Carubv10010891m, Carubv10011715m, Carubv10011955m, Carubv10012215m, Carubv10016104m, Carubv10017540m, Carubv10018162m, Carubv10020369m, Carubv10022349m, Carubv10022408m, Carubv10023478m, Carubv10023859m, Carubv10024198m, Carubv10027999m

Pathway: Underwater shoot and internode elongation
Plant Reactome R-CRU-9030908; GO: response to water (GO:0009415)

Part of: Response to submergence